# Methane metabolism - Borreliella yangtzensis
KEGG pathway byn00680
Organism: Borreliella yangtzensis (Prokaryotes > Bacteria > Spirochaetota > Borreliella)
Projected from a reference pathway through KEGG orthologs, so not all of it need apply to this organism.
Class: Metabolism > Energy metabolism

[Formaldehyde assimilation, ribulose monophosphate pathway (module M00345, partly present)]
1. D-Ribulose 5-phosphate + Formaldehyde => D-arabino-Hex-3-ulose 6-phosphate. Reaction R05338. No gene is listed for this step.
2. D-arabino-Hex-3-ulose 6-phosphate => D-Fructose 6-phosphate. Reaction R05339. No gene is listed for this step.
3. D-Fructose 6-phosphate => D-Fructose 1,6-bisphosphate. ATP + D-Fructose 6-phosphate <=> ADP + D-Fructose 1,6-bisphosphate (R00756, EC 2.7.1.11). Catalysed by 6-phosphofructokinase 1: QIA34_04225.
4. D-Fructose 1,6-bisphosphate <=> D-Glyceraldehyde 3-phosphate. D-Fructose 1,6-bisphosphate <=> Glycerone phosphate + D-Glyceraldehyde 3-phosphate (R01068, EC 4.1.2.13). Catalysed by fructose-bisphosphate aldolase, class II: fbaA (QIA34_02770).

[Further reactions]
- Glycine => L-Serine. 5,10-Methylenetetrahydrofolate + Glycine + H2O <=> Tetrahydrofolate + L-Serine (R00945, EC 2.1.2.1). Catalysed by glycine hydroxymethyltransferase: glyA (QIA34_03555).
- 2-Phospho-D-glycerate <=> Phosphoenolpyruvate. 2-Phospho-D-glycerate <=> Phosphoenolpyruvate + H2O (R00658, EC 4.2.1.11). Catalysed by enolase 1/2/3: eno (QIA34_02220).
- Acetate <=> Acetyl phosphate. ATP + Acetate <=> ADP + Acetyl phosphate (R00315, EC 2.7.2.1). Catalysed by acetate kinase: QIA34_03685.
- Acetyl phosphate <=> Acetyl-CoA. Acetyl-CoA + Orthophosphate <=> CoA + Acetyl phosphate (R00230, EC 2.3.1.8). Catalysed by phosphate acetyltransferase: pta (QIA34_03495).
- L-Serine => 5,10-Methylenetetrahydromethanopterin. L-Serine + 5,6,7,8-Tetrahydromethanopterin <=> 5,10-Methylenetetrahydromethanopterin + Glycine + H2O (R09099, EC 2.1.2.1). Catalysed by glycine hydroxymethyltransferase: glyA.
- 2-Phospho-D-glycerate <=> 3-Phospho-D-glycerate (R01518, EC 5.4.2.11). Catalysed by 2,3-bisphosphoglycerate-dependent phosphoglycerate mutase: gpmA (QIA34_03875).
